# Solute transport > carrier-mediated transport > VIT family

Organism: Cucumis sativus
Source: MapMan bin assignment (MapMan store resource 536)

Solute transport > carrier-mediated transport > VIT family > metal cation transporter (VIT) (3):
- csav3_5g027930
- csav3_5g014530
- csav3_5g027940

Solute transport > carrier-mediated transport > VIT family > metal cation transporter (MEB) (2):
- csav3_7g026400
- csav3_7g026380

Solute transport > carrier-mediated transport > VIT family > iron cation transporter (VTL) (4):
- csav3_6g005300
- csav3_1g019670
- csav3_7g025140
- csav3_6g037370

Identifier: 24.2.12
Parent bin: Solute transport > carrier-mediated transport
Child terms with annotated genes: Solute transport > carrier-mediated transport > VIT family > metal cation transporter (VIT) (3); Solute transport > carrier-mediated transport > VIT family > metal cation transporter (MEB) (2); Solute transport > carrier-mediated transport > VIT family > iron cation transporter (VTL) (4)
